Organism: Lutzomyia longipalpis. Proteins placed by automatic annotation (unreviewed entries).

Other members. Genes: LLOJ005565 (A0A1B0CLS8)

Pathway: IMP biosynthesis via salvage pathway (purine metabolism) in Lutzomyia longipalpis.
